Organism: Lachnoanaerobaculum orale. Proteins placed by automatic annotation (unreviewed entries).

Sub-pathway: L-threonine from L-aspartate
Step 1 of 5: aspartate kinase (EC 2.7.2.4). Genes: EHW90_04085 (A0A3P3Q4N3)
  L-aspartate + ATP = 4-phospho-L-aspartate + ADP [RHEA:23776]
Step 3 of 5: homoserine dehydrogenase (EC 1.1.1.3). Genes: EHW90_08055 (A0A3P3Q6Y1)
  L-homoserine + NADP(+) = L-aspartate 4-semialdehyde + NADPH + H(+) [RHEA:15761]

Pathway: L-threonine biosynthesis (amino-acid biosynthesis) in Lachnoanaerobaculum orale.
